A KEGG organism pathway
Organism: Adhaeribacter radiodurans (Prokaryotes > Bacteria > Bacteroidota > Adhaeribacter)
The steps and any description are KEGG's general ones. This genome's genes are matched to them by orthology.

Reactions:
- 4-Amino-5-hydroxymethyl-2-methylpyrimidine diphosphate + 2-(2-Carboxy-4-methylthiazol-5-yl)ethyl phosphate => Thiamin monophosphate. 4-Amino-5-hydroxymethyl-2-methylpyrimidine diphosphate + 2-(2-Carboxy-4-methylthiazol-5-yl)ethyl phosphate <=> Thiamin monophosphate + Diphosphate + CO2 (R10712, EC 2.5.1.3). Catalysed by thiamine-phosphate pyrophosphorylase: HUW48_25755.
- Thiamin monophosphate => Thiamin diphosphate. ATP + Thiamin monophosphate <=> ADP + Thiamin diphosphate (R00617, EC 2.7.4.16). Catalysed by thiamine-monophosphate kinase: thiL (HUW48_14555).
- Thiamin monophosphate => Thiamine. Thiamin monophosphate + H2O <=> Thiamine + Orthophosphate (R02135, EC 3.1.3.100). Catalysed by ribosome biogenesis GTPase / thiamine phosphate phosphatase: rsgA (HUW48_07760).
- 4-Amino-5-hydroxymethyl-2-methylpyrimidine diphosphate + 4-Methyl-5-(2-phosphooxyethyl)thiazole => Thiamin monophosphate. 4-Amino-5-hydroxymethyl-2-methylpyrimidine diphosphate + 4-Methyl-5-(2-phosphooxyethyl)thiazole <=> Diphosphate + Thiamin monophosphate (R03223, EC 2.5.1.3). Catalysed by thiamine-phosphate pyrophosphorylase: HUW48_25755.
- Thiamin diphosphate => Thiamin monophosphate. Thiamin diphosphate + H2O <=> Thiamin monophosphate + Orthophosphate (R00615, EC 3.6.1.-). Catalysed by ribosome biogenesis GTPase / thiamine phosphate phosphatase: rsgA.
- Thiamin diphosphate => Thiamin triphosphate. Thiamin diphosphate + ADP <=> Thiamin triphosphate + AMP (R11319, EC 2.7.4.3). Catalysed by adenylate kinase: HUW48_05770.
- D-Glyceraldehyde 3-phosphate + Pyruvate => 1-Deoxy-D-xylulose 5-phosphate. Pyruvate + D-Glyceraldehyde 3-phosphate <=> 1-Deoxy-D-xylulose 5-phosphate + CO2 (R05636, EC 2.2.1.7). Catalysed by 1-deoxy-D-xylulose-5-phosphate synthase: HUW48_19970.
- [Enzyme]-cysteine + L-Cysteine => [Enzyme]-S-sulfanylcysteine. [Enzyme]-cysteine + L-Cysteine <=> [Enzyme]-S-sulfanylcysteine + L-Alanine (R07460, EC 2.8.1.7). Catalysed by cysteine desulfurase: HUW48_02710, HUW48_07585.

This pathway is Thiamine metabolism - Adhaeribacter radiodurans.
KEGG pathway add00730
Class: Metabolism > Metabolism of cofactors and vitamins
